# Flagellar assembly - Polynucleobacter tropicus
KEGG pathway ptrp02040
Organism: Polynucleobacter tropicus (Prokaryotes > Bacteria > Betaproteobacteria > Polynucleobacter)
Genes are placed on KEGG's reference pathway by orthology. The organism may not use every step.
Class: Cellular Processes > Cell motility

Genes:
* DCO17_03015: flagellar hook-basal body complex protein FliE [K02408]
* DCO17_03030: flagellar basal body M-ring protein FliF [K02409]
* fliG (DCO17_03035): flagellar motor switch protein FliG [K02410]
* fliI (DCO17_03045): flagellum-specific ATP synthase FliI [K02412; EC 7.4.2.8]
* fliM (DCO17_03065): flagellar motor switch protein FliM [K02416]
* fliN (DCO17_03070): flagellar motor switch protein FliN [K02417]
* fliO (DCO17_03075): flagellar biosynthetic protein FliO [K02418]
* fliP (DCO17_03080): flagellar biosynthetic protein FliP [K02419]
* DCO17_03085: EscS/YscS/HrcS family type III secretion system export apparatus protein [K02420]
* flhA (DCO17_02970): flagellar biosynthesis protein FlhA [K02400]
* flgB (DCO17_03105): flagellar basal body rod protein FlgB [K02387]
* flgC (DCO17_03110): flagellar basal body rod protein FlgC [K02388]
* flgF (DCO17_03125): flagellar biosynthesis protein FlgF [K02391]
* flgG (DCO17_03130): flagellar basal-body rod protein FlgG [K02392]
* DCO17_03135: flagellar basal body L-ring protein [K02393]
* DCO17_03140: flagellar biosynthesis protein FlgI [K02394]
* motA (DCO17_03160): flagellar motor stator protein MotA [K02556]
* DCO17_03165: motility protein MotB [K02557]
* DCO17_08505: RNA polymerase sigma factor RpoD [K03086]
* rpoN (DCO17_02885): RNA polymerase sigma-54 factor [K03092]
* DCO17_03020: sigma-54-dependent Fis family transcriptional regulator [K10943]
* fliA (DCO17_02955): RNA polymerase sigma factor FliA [K02405]
